Glycogen metabolism in Gallus gallus

Class: Glycan biosynthesis. Proteins placed by automatic annotation (unreviewed entries).

Other members. Genes: RCJMB04_2f21 (Q5ZME3)
